Clusters of the STRING functional association network
Organism: Cellulophaga baltica 18

Mixed, incl. Terpenoid backbone biosynthesis, and Response to antibiotic: AIZ43638.1, AIZ40533.1, AIZ40577.1, AIZ40578.1, AIZ40580.1, AIZ40581.1, AIZ40582.1, AIZ40583.1, uppP, AIZ41202.1, AIZ41306.1, AIZ41502.1, AIZ41510.1, AIZ43706.1, AIZ41571.1, AIZ41663.1, AIZ41697.1, AIZ41751.1, AIZ41960.1, AIZ41961.1, AIZ41962.1, AIZ41963.1, AIZ41964.1, AIZ41965.1, AIZ42118.1, AIZ42119.1, AIZ43256.1, AIZ43304.1
Mixed, incl. Phosphate acyltransferases, and Terpenoid backbone biosynthesis: AIZ43638.1, AIZ40533.1, AIZ40581.1, AIZ41306.1, AIZ41510.1, AIZ41697.1, AIZ41960.1, AIZ41961.1, AIZ41963.1, AIZ41964.1, AIZ41965.1, AIZ42118.1, AIZ42119.1, AIZ43304.1
Mixed, incl. Regulation of growth, and Terpenoid backbone biosynthesis: AIZ43638.1, AIZ40533.1, AIZ40581.1, AIZ41306.1, AIZ41697.1, AIZ43304.1
Mixed, incl. Lysyltransferase activity, and Multi antimicrobial extrusion protein: AIZ41960.1, AIZ41961.1, AIZ41963.1, AIZ41964.1, AIZ41965.1
Terpenoid backbone biosynthesis, and Acid phosphatase homologues: AIZ40577.1, AIZ40578.1, AIZ40580.1, AIZ40582.1, AIZ40583.1, uppP, AIZ41202.1, AIZ41502.1, AIZ43706.1, AIZ41571.1, AIZ41663.1, AIZ41751.1, AIZ41962.1, AIZ43256.1
Terpenoid backbone biosynthesis: AIZ40582.1, AIZ41202.1, AIZ43706.1, AIZ41571.1, AIZ41751.1, AIZ43256.1
Mixed, incl. AAA domain, and RNA 5-end processing: AIZ42475.1, AIZ42476.1, AIZ42478.1, AIZ42479.1, AIZ42480.1, AIZ43436.1
Mostly uncharacterized, incl. Protein of unknown function DUF4442, and D-galactonate dehydratase DgoD-like: AIZ42021.1, AIZ42022.1, AIZ42023.1, AIZ42024.1, AIZ43736.1, AIZ42025.1, AIZ42026.1, AIZ42027.1, AIZ42028.1, AIZ42029.1, AIZ42030.1
Mixed, incl. D-galactonate dehydratase DgoD-like, and Transcription regulator PadR, N-terminal: AIZ42021.1, AIZ42022.1, AIZ42023.1, AIZ42024.1, AIZ43736.1, AIZ42025.1
Mixed, incl. Protein of unknown function DUF4442, and NUDIX domain: AIZ42026.1, AIZ42027.1, AIZ42028.1, AIZ42029.1, AIZ42030.1
Mixed, incl. OmpA family, and NlpC/P60 family: AIZ40527.1, AIZ40529.1, AIZ40735.1, AIZ40736.1, AIZ40830.1, AIZ41160.1, AIZ41164.1, AIZ41166.1, AIZ42189.1, AIZ42832.1, AIZ43091.1, AIZ43425.1
OmpA family: AIZ40735.1, AIZ40736.1, AIZ40830.1, AIZ42832.1, AIZ43091.1, AIZ43425.1
Protein of unknown function (DUF4199), and Cell morphogenesis: AIZ43307.1, AIZ43308.1, AIZ43310.1, AIZ43311.1, AIZ43312.1, AIZ43313.1
Adenylate kinase, and Ribonucleoside-diphosphate reductase complex: adk, AIZ41173.1, AIZ41174.1, ndk, adk-2
Mixed, incl. Leucine-rich repeat, and Protein of unknown function DUF983: AIZ40233.1, AIZ40234.1, AIZ40235.1, AIZ40236.1, AIZ40237.1, AIZ40496.1, AIZ40497.1, AIZ40498.1, AIZ40499.1, AIZ43634.1
Leucine-rich repeat, and Protein of unknown function DUF983: AIZ40496.1, AIZ40497.1, AIZ40498.1, AIZ40499.1, AIZ43634.1
Mixed, incl. Cell adhesion, and Glyoxalase/Bleomycin resistance protein/Dioxygenase superfamily: AIZ40233.1, AIZ40234.1, AIZ40235.1, AIZ40236.1, AIZ40237.1
Mixed, incl. Vitamin B6 metabolic process, and Polyphosphate kinase activity: AIZ40882.1, pdxJ, AIZ41946.1, AIZ42153.1, AIZ42154.1, rnz, pdxH, AIZ42157.1, ppk, AIZ42159.1, AIZ43487.1, AIZ43488.1, AIZ43489.1, AIZ43490.1
Mixed, incl. RNA 3-end processing, and Heme catabolic process: AIZ42153.1, AIZ42154.1, rnz, AIZ42157.1, ppk, AIZ42159.1
Mixed, incl. Thiamine metabolism, and TAT protein transport complex: AIZ40292.1, AIZ40293.1, AIZ40500.1, AIZ40758.1, AIZ40774.1, AIZ41001.1, tatA, thiL, AIZ41191.1, dxs, tadA, AIZ41563.1, rsgA, dtd, AIZ41566.1, tatA-2, AIZ41988.1, tatC, AIZ41992.1, thiC, AIZ43733.1, thiE, thiG, thiH, AIZ42070.1, AIZ42071.1, AIZ42072.1, AIZ42073.1, AIZ42074.1, AIZ43740.1, recF, AIZ43741.1, AIZ42079.1, AIZ42080.1, AIZ42081.1, AIZ42573.1, AIZ42574.1, AIZ42575.1
Mixed, incl. Thiamine metabolism, and ThiS family: AIZ40500.1, AIZ40758.1, AIZ40774.1, AIZ41001.1, thiL, AIZ41191.1, dxs, tadA, AIZ41563.1, rsgA, dtd, AIZ41566.1, AIZ41992.1, thiC, AIZ43733.1, thiE, thiG, thiH, AIZ42573.1, AIZ42574.1, AIZ42575.1
Thiamine metabolic process, and D-amino acid metabolic process: AIZ40774.1, thiL, AIZ41563.1, rsgA, dtd, AIZ41566.1, AIZ41992.1, thiC, AIZ43733.1, thiE, thiG, thiH
Thiamine metabolic process: AIZ40774.1, AIZ41992.1, thiC, AIZ43733.1, thiE, thiG, thiH
Mixed, incl. D-amino acid metabolic process, and MazG nucleotide pyrophosphohydrolase domain: thiL, AIZ41563.1, rsgA, dtd, AIZ41566.1
Mixed, incl. Polysaccharide biosynthesis protein, and 5-formyltetrahydrofolate cyclo-ligase-like domain superfamily: AIZ40500.1, AIZ40758.1, AIZ41001.1, AIZ42573.1, AIZ42574.1, AIZ42575.1
Mixed, incl. TAT protein transport complex, and Rhomboid family: AIZ40292.1, AIZ40293.1, tatA, tatA-2, AIZ41988.1, tatC, AIZ42070.1, AIZ42071.1, AIZ42072.1, AIZ42073.1, AIZ42074.1, AIZ43740.1, recF, AIZ43741.1, AIZ42079.1, AIZ42080.1, AIZ42081.1
Mixed, incl. RecF/RecN/SMC, N-terminal, and DNA methylation on cytosine: AIZ42070.1, AIZ42071.1, AIZ42072.1, AIZ42073.1, AIZ42074.1, AIZ43740.1, recF
TAT protein transport complex, and Alkylhydroperoxidase AhpD core: AIZ40292.1, AIZ40293.1, tatA, tatA-2, AIZ41988.1, tatC
Mixed, incl. UspA, and Sigma factor activity: AIZ40241.1, AIZ40242.1, AIZ40243.1, AIZ40244.1, AIZ40525.1, selO, AIZ40720.1, AIZ40721.1, AIZ40836.1, AIZ43663.1, AIZ40837.1, AIZ43664.1, AIZ40854.1, AIZ40855.1, AIZ40898.1, AIZ41194.1, AIZ41195.1, AIZ41196.1, AIZ41498.1, AIZ41499.1, AIZ41500.1, AIZ41570.1, AIZ41572.1, AIZ41573.1, AIZ41574.1, AIZ41713.1, AIZ41714.1, AIZ42093.1, AIZ42207.1, AIZ42208.1, AIZ42209.1, AIZ42210.1, AIZ42211.1, AIZ42212.1, AIZ42213.1, AIZ42214.1, AIZ42215.1, AIZ42216.1, AIZ42217.1, AIZ43746.1, AIZ42219.1, AIZ42220.1, AIZ42221.1, AIZ43747.1, AIZ42510.1, AIZ42586.1, AIZ42587.1, AIZ42588.1, AIZ42591.1, AIZ42592.1, AIZ42593.1, AIZ42594.1, AIZ42595.1, AIZ42596.1, AIZ43782.1, AIZ42635.1, AIZ43798.1, AIZ42754.1, AIZ43799.1, AIZ42868.1
Mixed, incl. UspA, and Sigma factor activity: AIZ40241.1, AIZ40242.1, AIZ40243.1, AIZ40244.1, AIZ40720.1, AIZ40721.1, AIZ40836.1, AIZ43663.1, AIZ40837.1, AIZ43664.1, AIZ40854.1, AIZ40855.1, AIZ41194.1, AIZ41195.1, AIZ41196.1, AIZ41498.1, AIZ41499.1, AIZ41500.1, AIZ41570.1, AIZ41572.1, AIZ41573.1, AIZ41574.1, AIZ41713.1, AIZ41714.1, AIZ42093.1, AIZ42207.1, AIZ42208.1, AIZ42209.1, AIZ42210.1, AIZ42211.1, AIZ42212.1, AIZ42213.1, AIZ42214.1, AIZ42215.1, AIZ42216.1, AIZ42217.1, AIZ43746.1, AIZ42219.1, AIZ42220.1, AIZ42221.1, AIZ43747.1, AIZ42635.1, AIZ43798.1, AIZ42754.1, AIZ43799.1, AIZ42868.1
Mixed, incl. UspA, and Negative regulation of RNA metabolic process: AIZ40241.1, AIZ40242.1, AIZ40243.1, AIZ40244.1, AIZ40720.1, AIZ40721.1, AIZ40836.1, AIZ43663.1, AIZ40837.1, AIZ43664.1, AIZ41194.1, AIZ41195.1, AIZ41196.1, AIZ41713.1, AIZ41714.1, AIZ42207.1, AIZ42208.1, AIZ42209.1, AIZ42210.1, AIZ42211.1, AIZ42212.1, AIZ42213.1, AIZ42214.1, AIZ42215.1, AIZ42216.1, AIZ42217.1, AIZ43746.1, AIZ42219.1, AIZ42220.1, AIZ42221.1, AIZ43747.1
Mixed, incl. UspA, and Domain of unknown function (DUF4974): AIZ40241.1, AIZ40242.1, AIZ40243.1, AIZ40244.1, AIZ40720.1, AIZ40721.1, AIZ40836.1, AIZ43663.1, AIZ40837.1, AIZ43664.1, AIZ41194.1, AIZ41195.1, AIZ41196.1, AIZ42207.1, AIZ42208.1, AIZ42209.1, AIZ42210.1, AIZ42211.1, AIZ42212.1, AIZ42213.1, AIZ42214.1, AIZ42215.1, AIZ42216.1, AIZ42217.1, AIZ43746.1
Mixed, incl. UspA, and Domain of unknown function (DUF4974): AIZ40241.1, AIZ40242.1, AIZ40243.1, AIZ40244.1, AIZ40836.1, AIZ43663.1, AIZ40837.1, AIZ43664.1, AIZ42207.1, AIZ42208.1, AIZ42209.1, AIZ42210.1, AIZ42211.1, AIZ42212.1, AIZ42213.1, AIZ42214.1, AIZ42215.1, AIZ42216.1, AIZ42217.1, AIZ43746.1
Mixed, incl. Universal stress protein A family, and Domain of unknown function (DUF4974): AIZ40241.1, AIZ40242.1, AIZ40243.1, AIZ40244.1, AIZ40836.1, AIZ43663.1, AIZ40837.1, AIZ43664.1, AIZ42214.1, AIZ42215.1, AIZ42216.1, AIZ42217.1, AIZ43746.1
Mixed, incl. Domain of unknown function (DUF4974), and RNA polymerase sigma factor 70, region 4 type 2: AIZ40241.1, AIZ40242.1, AIZ40243.1, AIZ40244.1, AIZ40836.1, AIZ43663.1, AIZ40837.1, AIZ43664.1
Universal stress protein A family, and Crp-like helix-turn-helix domain: AIZ42214.1, AIZ42215.1, AIZ42216.1, AIZ42217.1, AIZ43746.1
UspA, and ATP-cone domain: AIZ42207.1, AIZ42208.1, AIZ42209.1, AIZ42210.1, AIZ42211.1, AIZ42212.1
Aminoacyl-tRNA biosynthesis: proS, argS, lysS, alaS, tyrS, leuS, ileS, pheS, AIZ40995.1, gltX, aspS, metG, AIZ41319.1, asnS, valS, thrS, pheT, hisS
Aminoacyl-tRNA biosynthesis: proS, argS, lysS, tyrS, leuS, ileS, pheS, AIZ40995.1, gltX, metG, asnS, pheT
Mixed, incl. P-type ATPase, haloacid dehalogenase domain, and Lipid degradation: AIZ41713.1, AIZ41714.1, AIZ42219.1, AIZ42220.1, AIZ42221.1, AIZ43747.1
